Organism: Aspergillus glaucus CBS 516.65. Proteins placed by automatic annotation (unreviewed entries).

Sub-pathway: all-trans-phytoene from geranylgeranyl diphosphate
Step 1 of 1: 15-cis-phytoene synthase (EC 2.5.1.32); lycopene beta-cyclase (EC 5.5.1.19). Genes: ASPGLDRAFT_1515831 (A0A1L9VN38)
  2 (2E,6E,10E)-geranylgeranyl diphosphate = 15-cis-phytoene + 2 diphosphate [RHEA:34475]
  gamma-carotene = all-trans-beta-carotene [RHEA:32239]
  all-trans-lycopene = gamma-carotene [RHEA:32219]

Pathway: phytoene biosynthesis (carotenoid biosynthesis) in Aspergillus glaucus CBS 516.65.
